Organism: Elaeis guineensis
Source: MapMan bin assignment (PLAZA 5.0)

Genes assigned to this bin (5):
p5.00_sc00009_p0053, p5.00_sc00085_p0036, p5.00_sc00085_p0037, p5.00_sc00193_p0002, p5.00_sc00389_p0013

MapMan bin: Protein modification > ADP-ribosylation > protein ADP-ribosyltransferase (PARP)
Identifier: 18.5.1
Parent bin: Protein modification > ADP-ribosylation
